Glycine biosynthesis in Corynebacterium pilosum

Class: Amino-acid biosynthesis. Proteins placed by automatic annotation (unreviewed entries).

Sub-pathway: glycine from L-serine
Step 1 of 1: glycine hydroxymethyltransferase (EC 2.1.2.1). Genes: glyA1 (NCTC11862_01894, A0A376CNI8)
  (6R)-5,10-methylene-5,6,7,8-tetrahydrofolate + glycine + H2O = (6S)-5,6,7,8-tetrahydrofolate + L-serine [RHEA:15481]
